# Lipid metabolism > lipid-A biosynthesis > UDP-3-O-acyl N-acetylglucosamine deacetylase (LpxC)

Organism: Solanum lycopersicum
Source: MapMan bin assignment (MapMan store resource 539)

Genes assigned to this bin (1):
- LOC101261245 (probable UDP-3-O-acyl-N-acetylglucosamine deacetylase 1, mitochondrial)

Identifier: 5.6.2
Parent bin: Lipid metabolism > lipid-A biosynthesis
